A KEGG organism pathway
Organism: Chryseobacterium gleum (Prokaryotes > Bacteria > Bacteroidota > Chryseobacterium)
Projected from a reference pathway through KEGG orthologs, so not all of it need apply to this organism.

Reactions:
  3-Hydroxyanthranilate => Cinnavalininate. 2 3-Hydroxyanthranilate + 4 Oxygen <=> Cinnavalininate + 2 Superoxide + 2 Hydrogen peroxide + 2 H+ (R02670, EC 1.11.1.21, 1.11.1.6). Catalysed by catalase: katE (NCTC11432_00624), katB (NCTC11432_01140), katA (NCTC11432_03003); catalase-peroxidase: katG (NCTC11432_02464).
  Indole-3-acetaldehyde => Indole-3-acetate. Indole-3-acetaldehyde + NAD+ + H2O <=> Indole-3-acetate + NADH + H+ (R02678, EC 1.2.1.3). Catalysed by aldehyde dehydrogenase (NAD+): NCTC11432_00257, calB (NCTC11432_00978).
  2-Oxoadipate => Glutaryl-CoA. 2-Oxoadipate + CoA + NAD+ <=> Glutaryl-CoA + CO2 + NADH + H+ (R01933, EC 1.2.1.-). Catalysed by dihydrolipoyl dehydrogenase: NCTC11432_00043, NCTC11432_01032, pdhD (NCTC11432_01761); 2-oxoglutarate dehydrogenase E2 component (dihydrolipoamide succinyltransferase): pdhC_2 (NCTC11432_00966), sucB (NCTC11432_00984).
  Glutaryl-CoA => Crotonoyl-CoA. Glutaryl-CoA + Electron-transferring flavoprotein <=> Crotonoyl-CoA + Reduced electron-transferring flavoprotein + CO2 (R02488, EC 1.3.8.6). Catalysed by glutaryl-CoA dehydrogenase: NCTC11432_00321, NCTC11432_03062.
  (S)-3-Hydroxybutanoyl-CoA => Acetoacetyl-CoA. (S)-3-Hydroxybutanoyl-CoA + NAD+ <=> Acetoacetyl-CoA + NADH + H+ (R01975, EC 1.1.1.35). Catalysed by 3-hydroxyacyl-CoA dehydrogenase: fadB2 (NCTC11432_02002).
  Acetoacetyl-CoA => Acetyl-CoA. 2 Acetyl-CoA <=> CoA + Acetoacetyl-CoA (R00238, EC 2.3.1.9). Catalysed by acetyl-CoA C-acetyltransferase: thlA_1 (NCTC11432_00391), thlA_2 (NCTC11432_00932), fadI (NCTC11432_03557).
  5-Hydroxyindoleacetaldehyde => 5-Hydroxyindoleacetate. 5-Hydroxyindoleacetaldehyde + NAD+ + H2O <=> 5-Hydroxyindoleacetate + H+ + NADH (R04903, EC 1.2.1.3). Catalysed by aldehyde dehydrogenase (NAD+): NCTC11432_00257, calB.

This pathway is Tryptophan metabolism - Chryseobacterium gleum.
KEGG pathway cgle00380
Class: Metabolism > Amino acid metabolism
